Pentose and glucuronate interconversion in Boseongicola aestuarii

Class: Carbohydrate metabolism. Proteins placed by automatic annotation (unreviewed entries).

Member: glucuronate isomerase (EC 5.3.1.12). Genes: uxaC (BOA8489_01797, A0A238IZ58)
  aldehydo-D-galacturonate = keto-D-tagaturonate [RHEA:27702]
  D-glucuronate = D-fructuronate [RHEA:13049]
